Organism: Panicum hallii
Source: MapMan bin assignment (PLAZA 5.0)

Genes assigned to this bin (1):
- Pahal.9G507700

MapMan bin: RNA processing > messenger ribonucleoparticle (mRNP) export > TREX/THO mRNP trafficking complex > UAP56-associated mRNA export factor (MOS11)
Identifier: 16.10.1.4
Parent bin: RNA processing > messenger ribonucleoparticle (mRNP) export > TREX/THO mRNP trafficking complex
